One subsystem of AGORA2 Clostridium sartagoforme AAU1, a genome-scale metabolic model of Clostridium sartagoforme AAU1, version 2.01: 8 reactions and 11 genes.

- 2-Dehydro-3-deoxy-D-galactonate 6-phosphate ⇌ Glyceraldehyde 3-phosphate + Pyruvate in the cytosol. 2-dehydro-3-deoxy-6-phosphogalactonate aldolase (EC 4.1.2.21), encoded by g.31085.CDS.1552. MetaNetX MNXR55208.
- D-Tagatose 1,6-biphosphate ⇌ Dihydroxyacetone phosphate + Glyceraldehyde 3-phosphate in the cytosol. Tagatose-bisphosphate aldolase (EC 4.1.2.40), encoded by g.31085.CDS.41. MetaNetX MNXR51075.
- Water + Lactose → D-Galactose + D-glucose in the cytosol. b-galactosidase (EC 3.2.1.23), encoded by (g.31085.CDS.1922 or g.31085.CDS.2553 or g.31085.CDS.2849 or g.31085.CDS.2891) or (g.31085.CDS.2891 or g.31085.CDS.2553 or g.31085.CDS.2849 or g.31085.CDS.1922). MetaNetX MNXR93705.
- ATP + D-Galactose → ADP + D-galactopyranose 1-phosphate + proton in the cytosol. Galactokinase (EC 2.7.1.6), encoded by g.31085.CDS.3680. MetaNetX MNXR32659.
- D-galactopyranose 1-phosphate + proton + UTP ⇌ Diphosphate + UDP-D-galactose(2-) in the cytosol. Galactose-1-Phosphate Uridylyltransferase (EC 2.7.7.10, 2.7.7.64), encoded by g.31085.CDS.3313. Rhea 14212; KEGG R00502; MetaNetX MNXR100014.
- UDPglucose ⇌ UDP-D-galactose(2-) in the cytosol. UDPglucose 4-Epimerase (EC 5.1.3.2), encoded by g.31085.CDS.215 or g.31085.CDS.3163. KEGG R00291; MetaNetX MNXR105057.
- D-galactopyranose 1-phosphate + UDPglucose ⇌ D-Glucose 1-phosphate + UDP-D-galactose(2-) in the cytosol. UDPglucose-Hexose-1-Phosphate Uridylyltransferase (EC 2.7.7.12), no gene assigned. KEGG R00955; MetaNetX MNXR105090.
- D-Glucose 1-phosphate + proton + UTP ⇌ Diphosphate + UDPglucose in the cytosol. UTP-Glucose-1-Phosphate Uridylyltransferase (EC 2.7.7.9), encoded by g.31085.CDS.2112. MetaNetX MNXR69105.

Subsystem: Galactose metabolism